A KEGG organism pathway
Organism: Treponema pallidum subsp. pallidum Nichols (Prokaryotes > Bacteria > Spirochaetota > Treponema)
The steps and any description are KEGG's general ones. This genome's genes are matched to them by orthology.
Only part of this genome's gene assignments is listed here.

## Reactions
- Biotin => Biotinyl-5'-AMP. ATP + Biotin <=> Diphosphate + Biotinyl-5'-AMP (R01074, EC 6.3.4.15). Catalysed by BirA family transcriptional regulator, biotin operon repressor / biotin---[acetyl-CoA-carboxylase] ligase: birA (TPANIC_0357).
- Biotinyl-5'-AMP => Holo-[carboxylase]. Biotinyl-5'-AMP + Apo-[carboxylase] <=> AMP + Holo-[carboxylase] (R05145, EC 6.3.4.15). Catalysed by BirA family transcriptional regulator, biotin operon repressor / biotin---[acetyl-CoA-carboxylase] ligase: birA.

This pathway is Biotin metabolism - Treponema pallidum subsp. pallidum Nichols.
KEGG pathway tpw00780
Class: Metabolism > Metabolism of cofactors and vitamins
